# Atp1b3
Organism: Mus musculus (translated from human by orthology)
Identifier: P97370
Protein name: Sodium/potassium-transporting ATPase subunit beta-3

Regulation collected from pathway and interaction resources:
1. Ar (Androgen receptor) regulates transcription of Atp1b3 [HTRIdb; PMID 20610535]